A KEGG organism pathway
Organism: Luteibacter pinisoli (Prokaryotes > Bacteria > other Gammaproteobacteria > Luteibacter)
Projected from a reference pathway through KEGG orthologs, so not all of it need apply to this organism.

[Reaction sequence 1]
Step 1: L-Tyrosine <=> 3-(4-Hydroxyphenyl)pyruvate. L-Tyrosine + 2-Oxoglutarate <=> 3-(4-Hydroxyphenyl)pyruvate + L-Glutamate (R00734, EC 2.6.1.1, 2.6.1.57, 2.6.1.9). Catalysed by aspartate aminotransferase: FIV34_08120; histidinol-phosphate aminotransferase: FIV34_07020, hisC (FIV34_06890); aromatic-amino-acid transaminase: FIV34_01775.
Step 2: 3-(4-Hydroxyphenyl)pyruvate => Homogentisate. 3-(4-Hydroxyphenyl)pyruvate + Oxygen <=> Homogentisate + CO2 (R02521, EC 1.13.11.27). Catalysed by 4-hydroxyphenylpyruvate dioxygenase: hppD (FIV34_04220).
Step 3: Homogentisate => 4-Maleylacetoacetate. Homogentisate + Oxygen <=> 4-Maleylacetoacetate (R02519, EC 1.13.11.5). Catalysed by homogentisate 1,2-dioxygenase: FIV34_04225.
Step 4: 4-Maleylacetoacetate <=> 4-Fumarylacetoacetate (R03181, EC 5.2.1.2). Catalysed by maleylacetoacetate isomerase: maiA (FIV34_04310).
Step 5: 4-Fumarylacetoacetate => Acetoacetate + Fumarate. Acetoacetate + Fumarate <=> 4-Fumarylacetoacetate + H2O (R01364, EC 3.7.1.2). Catalysed by fumarylacetoacetate (FAA) hydrolase: FIV34_04230.

[Further reactions]
- Tyramine => 4-Hydroxyphenylacetaldehyde. Tyramine + H2O + Oxygen <=> 4-Hydroxyphenylacetaldehyde + Ammonia + Hydrogen peroxide (R02382, EC 1.4.3.4). Catalysed by monoamine oxidase: FIV34_16435, FIV34_00485.
- 3-Fumarylpyruvate => Pyruvate + Fumarate. 3-Fumarylpyruvate + H2O <=> Fumarate + Pyruvate (R01085, EC 3.7.1.20). Catalysed by fumarylpyruvate hydrolase: FIV34_02955.
- Succinate semialdehyde => Succinate. Succinate semialdehyde + NAD+ + H2O <=> Succinate + NADH + H+ (R00713, EC 1.2.1.16). Catalysed by succinate-semialdehyde dehydrogenase / glutarate-semialdehyde dehydrogenase: FIV34_09915, FIV34_09975.
- Succinate semialdehyde => Succinate. Succinate semialdehyde + NADP+ + H2O <=> Succinate + NADPH + H+ (R00714, EC 1.2.1.16, 1.2.1.79). Catalysed by succinate-semialdehyde dehydrogenase / glutarate-semialdehyde dehydrogenase: FIV34_09915, FIV34_09975.
- Dopamine => 3,4-Dihydroxyphenylacetaldehyde. Dopamine + H2O + Oxygen <=> 3,4-Dihydroxyphenylacetaldehyde + Ammonia + Hydrogen peroxide (R04300, EC 1.4.3.4). Catalysed by monoamine oxidase: FIV34_16435, FIV34_00485.
- 3-Methoxytyramine => 3-Methoxy-4-hydroxyphenylacetaldehyde. 3-Methoxytyramine + H2O + Oxygen <=> 3-Methoxy-4-hydroxyphenylacetaldehyde + Hydrogen peroxide + Ammonia (R04890, EC 1.4.3.4). Catalysed by monoamine oxidase: FIV34_16435, FIV34_00485.
- L-Noradrenaline => 3,4-Dihydroxymandelaldehyde. L-Noradrenaline + H2O + Oxygen <=> 3,4-Dihydroxymandelaldehyde + Ammonia + Hydrogen peroxide (R02532, EC 1.4.3.4). Catalysed by monoamine oxidase: FIV34_16435, FIV34_00485.
- L-Normetanephrine => 3-Methoxy-4-hydroxyphenylglycolaldehyde. L-Normetanephrine + H2O + Oxygen <=> 3-Methoxy-4-hydroxyphenylglycolaldehyde + Ammonia + Hydrogen peroxide (R04893, EC 1.4.3.4). Catalysed by monoamine oxidase: FIV34_16435, FIV34_00485.
- L-Adrenaline => 3,4-Dihydroxymandelaldehyde. L-Adrenaline + H2O + Oxygen <=> 3,4-Dihydroxymandelaldehyde + Methylamine + Hydrogen peroxide (R02919, EC 1.4.3.4). Catalysed by monoamine oxidase: FIV34_16435, FIV34_00485.
- L-Metanephrine => 3-Methoxy-4-hydroxyphenylglycolaldehyde. L-Metanephrine + H2O + Oxygen <=> 3-Methoxy-4-hydroxyphenylglycolaldehyde + Hydrogen peroxide + Methylamine (R04894, EC 1.4.3.4). Catalysed by monoamine oxidase: FIV34_16435, FIV34_00485.
- 3,4-Dihydroxyphenylethyleneglycol <=> 3,4-Dihydroxymandelaldehyde. 3,4-Dihydroxyphenylethyleneglycol + NAD+ <=> 3,4-Dihydroxymandelaldehyde + NADH + H+ (R04880, EC 1.1.1.1). Catalysed by S-(hydroxymethyl)glutathione dehydrogenase / alcohol dehydrogenase: FIV34_08325.

Name of this pathway: Tyrosine metabolism - Luteibacter pinisoli
KEGG pathway lpy00350
Class: Metabolism > Amino acid metabolism

[Modules complete in this genome]
- Tyrosine degradation, tyrosine => homogentisate (M00044)
